Heme O biosynthesis in Tepidimonas aquatica

Class: Porphyrin-containing compound metabolism. Proteins placed by automatic annotation (unreviewed entries).

Sub-pathway: heme O from protoheme
Step 1 of 1: heme o synthase (EC 2.5.1.141). Genes: ctaB (Taqua_00830, A0A554WQZ0)
  heme b + (2E,6E)-farnesyl diphosphate + H2O = Fe(II)-heme o + diphosphate [RHEA:28070]
